Organism: Pantoea coffeiphila. Proteins placed by automatic annotation (unreviewed entries).

Member: long-chain-acyl-CoA dehydrogenase (EC 1.3.8.8); medium-chain acyl-CoA dehydrogenase (EC 1.3.8.7). Genes: fadE (CQW29_00215, A0A2S9IH25)
  a long-chain 2,3-saturated fatty acyl-CoA + oxidized [electron-transfer flavoprotein] + H(+) = a long-chain (2E)-enoyl-CoA + reduced [electron-transfer flavoprotein] [RHEA:17721]
  a medium-chain 2,3-saturated fatty acyl-CoA + oxidized [electron-transfer flavoprotein] + H(+) = a medium-chain (2E)-enoyl-CoA + reduced [electron-transfer flavoprotein] [RHEA:14477]
Member: acetyl-CoA C-acyltransferase (EC 2.3.1.16). Genes: fadA (CQW29_23590, A0A2S9I5L6), fadI (CQW29_02840, A0A2S9IFS6)
  an acyl-CoA + acetyl-CoA = a 3-oxoacyl-CoA + CoA [RHEA:21564]
Member: 3-hydroxyacyl-CoA dehydrogenase (EC 1.1.1.35). Genes: fadB (CQW29_23595, A0A2S9I5K5), fadJ (CQW29_02845, A0A2S9IFS4)
  a (3S)-3-hydroxyacyl-CoA + NAD(+) = a 3-oxoacyl-CoA + NADH + H(+) [RHEA:22432]

Pathway: fatty acid beta-oxidation (lipid metabolism) in Pantoea coffeiphila.
